Nucleotide metabolism > deoxynucleotides > catabolism
Trifolium pratense, MapMan bin assignment (PLAZA 5.0)

Identifier: 6.3.3
Parent bin: Nucleotide metabolism > deoxynucleotides
Child terms with annotated genes: Nucleotide metabolism > deoxynucleotides > catabolism > dCMP deaminase (1); Nucleotide metabolism > deoxynucleotides > catabolism > deoxyuridine triphosphatase (DUT) (2); Nucleotide metabolism > deoxynucleotides > catabolism > deoxyguanidine triphosphatase (VEN4) (2)

Nucleotide metabolism > deoxynucleotides > catabolism > dCMP deaminase (1):
TPR.G19207

Nucleotide metabolism > deoxynucleotides > catabolism > deoxyuridine triphosphatase (DUT) (2):
TPR.G19056 TPR.G37404

Nucleotide metabolism > deoxynucleotides > catabolism > deoxyguanidine triphosphatase (VEN4) (2):
TPR.G13577, TPR.G2315
